Organism: Bos taurus

Inferred computationally, by protein orthology, from the curated human pathway; names of forms and residue numbers follow that pathway's proteins.

Steps in order:

Reaction 1: Activated FGFR4 binds PLCG1
F1MYF9 + PIP3 + Activated FGFR4 => activated FGFR4:PLCG1
Takes place in: plasma membrane
Where:
  PIP3 = 1-phosphatidyl-1D-myo-inositol 3,4,5-trisphosphate(7-)
  Activated FGFR4 = any of Activated FGFR4 homodimer, Activated FGFR4 bound to FGF19:BetaKlotho
  Activated FGFR4 homodimer = complex of 2 FGFR4-binding FGFs, HS, 2 p-5Y-FGFR4
  FGFR4-binding FGFs = any of FGF1, FGF2(143-288), FGF4, FGF6, FGF8-1, FGF9, FGF16, FGF17-1, FGF18, FGF19, FGF20, GalNAc-T178-FGF23(25-251)
  GalNAc-T178-FGF23(25-251): with O-(N-acetylamino)galactosyl-L-threonine at 178
  HS = heparan sulfate
  p-5Y-FGFR4: with O4'-phospho-L-tyrosine at 643, O4'-phospho-L-tyrosine at 642, O4'-phospho-L-tyrosine at 719, O4'-phospho-L-tyrosine at 754, O4'-phospho-L-tyrosine at 764
  Activated FGFR4 bound to FGF19:BetaKlotho = complex of 2 KLB, 2 p-5Y-FGFR4, 2 FGF19
  activated FGFR4:PLCG1 = complex of F1MYF9, PIP3, Activated FGFR4
References, PMID: 16844695, 1656221, 10652257, 9430633
Follows, from another pathway: Autocatalytic phosphorylation of FGFR4; Autocatalytic phosphorylation of BetaKlotho-bound FGFR4
Leads to: step 2

Reaction 2: Activated FGFR4 phosphorylates PLCG1
4 ATP [cytosol] + activated FGFR4:PLCG1 [plasma membrane] => 4 ADP [cytosol] + activated FGFR4:p-4Y-PLCG1 [plasma membrane]
Catalyst: activated FGFR4:PLCG1 [plasma membrane], protein tyrosine kinase activity (EC 2.7.10.2)
Where:
  activated FGFR4:p-4Y-PLCG1 = complex of Activated FGFR4, p-4Y-PLCG1 homologue F1MYF9
  p-4Y-PLCG1 homologue F1MYF9: with O4'-phospho-L-tyrosine at 472, O4'-phospho-L-tyrosine at 771, O4'-phospho-L-tyrosine at 783, O4'-phospho-L-tyrosine at 1253
References, PMID: 10579907
Leads to: step 3

Reaction 3: p-4Y-PLCG1 dissociates from activated FGFR4
activated FGFR4:p-4Y-PLCG1 => Activated FGFR4 + p-4Y-PLCG1 homologue F1MYF9
Takes place in: plasma membrane
References, PMID: 10579907

Participating genes (15): F1MYF9, FGF1, FGF16, FGF17, FGF18, FGF19, FGF2, FGF20, FGF23, FGF4, FGF6, FGF8, FGF9, FGFR4, KLB

These steps make up the pathway: Phospholipase C-mediated cascade; FGFR4
Reactome R-BTA-5654228

Part of: Downstream signaling of activated FGFR4

References, PMID: 1656221, 10579907, 15863030